Organism: Zea mays NC358
Source: MaizeGDB_E2P2_NC358 E2P2 pathway table (computationally predicted pathway/genome database)

Reactions in order:
1. a homogalacturonan + UDP-α-D-galacturonate => a homogalacturonan + UDP (EC 2.4.1.43)
   enzyme: polygalacturonate 4-alpha-galacturonosyltransferase, encoded by Zm00037ab008760, Zm00037ab014530, Zm00037ab016090, Zm00037ab017910, Zm00037ab020000, Zm00037ab029800, Zm00037ab052300, Zm00037ab053820, Zm00037ab069340, Zm00037ab075900, Zm00037ab077940, Zm00037ab101540, Zm00037ab103510, Zm00037ab106210, Zm00037ab111410, Zm00037ab114790, Zm00037ab136690, Zm00037ab155350, Zm00037ab167710, Zm00037ab171860, Zm00037ab196360, Zm00037ab196710, Zm00037ab219360, Zm00037ab230940, Zm00037ab242100, Zm00037ab244500, Zm00037ab257010, Zm00037ab323860, Zm00037ab333540, Zm00037ab334880, Zm00037ab337930, Zm00037ab340580, Zm00037ab375620, Zm00037ab376200, Zm00037ab396450, Zm00037ab398780, Zm00037ab400100, Zm00037ab403960, Zm00037ab409270, Zm00037ab431940, Zm00037ab435960, Zm00037ab436380, Zm00037ab438370
2. S-adenosyl-L-methionine + a homogalacturonan => methyl-esterified homogalacturonan + S-adenosyl-L-homocysteine + H+ (EC 2.1.1)
   no enzyme is linked to this step in the database

Genes (43): Zm00037ab008760, Zm00037ab014530, Zm00037ab016090, Zm00037ab017910, Zm00037ab020000, Zm00037ab029800, Zm00037ab052300, Zm00037ab053820, Zm00037ab069340, Zm00037ab075900, Zm00037ab077940, Zm00037ab101540, Zm00037ab103510, Zm00037ab106210, Zm00037ab111410, Zm00037ab114790, Zm00037ab136690, Zm00037ab155350, Zm00037ab167710, Zm00037ab171860, Zm00037ab196360, Zm00037ab196710, Zm00037ab219360, Zm00037ab230940, Zm00037ab242100, Zm00037ab244500, Zm00037ab257010, Zm00037ab323860, Zm00037ab333540, Zm00037ab334880, Zm00037ab337930, Zm00037ab340580, Zm00037ab375620, Zm00037ab376200, Zm00037ab396450, Zm00037ab398780, Zm00037ab400100, Zm00037ab403960, Zm00037ab409270, Zm00037ab431940, Zm00037ab435960, Zm00037ab436380, Zm00037ab438370

The pathway described above is: homogalacturonan biosynthesis

Identifier: PWY-1061
Synonyms: pectin biosynthesis
Pathway class: Primary Cell Wall; Polysaccharide Biosynthesis
Linked pathways: UDP-α-D-galacturonate -> UDP-α-D-galacturonate biosynthesis II (from D-galacturonate) -> UDP-α-D-galacturonate biosynthesis I (from UDP-D-glucuronate)
Evidence in the reference record: experimental
References: PMID 11554482, 11553763, 10482684, 10805450, 15563616

Summary (from the reference record of this pathway):
Homogalacturonan (HGA) is a linear chain of 1,4-linked a-D-galacturonic acid residues in which some of the carboxyl groups are methyl esterified. HGA accounts for up to 60% of the pectin found in primary cell walls of all plants. To synthesize HGA, UDP-galacturonate is formed from UDP-glucuronate in the cytosol. UDP- galacturonate is then transported into the Golgi by a proposed UDP- galacturonate:UMP antiporter. The galacturonate residue is transferred onto a growing HGA chain. Some of the newly added galacturonate residues are methyl esterifed at the C-6 carboxyl group. Vesicles containing the newly synthesized HGA are targeted to and fuse with the plasmamembrane thereby releasing the HGA into the exocellular space for subsequent incorporation into the wall.
